Organism: Rattus norvegicus (translated from human by orthology)
Evidence: text mining, prediction, high-throughput screens or automatic expansion of pathway diagrams; not curated as such by hand

Text-mined or predicted regulation:
- Transcription factors without a cited paper, each regulates transcription of [this gene product]: A0A8I5ZMQ8, Egr1, Esr1, Ets1, Fos, Foxa1, Gata3, Hnf4a, Runx1, Tfap2c, Tp53 [PAZAR, DoRothEA confidence D]; Mbd2 [ReMap, DoRothEA confidence D]; Suz12, Tcf12 [ENCODE-proximal]

Target: Sox1
Identifier: A0A8I6G2U2